Vesicle trafficking > post-Golgi trafficking > vesicle tethering > RAB-GTPase activities
Acer truncatum, MapMan bin assignment (PLAZA 5.0)

Identifier: 22.3.4.1
Parent bin: Vesicle trafficking > post-Golgi trafficking > vesicle tethering
Child terms with annotated genes: Vesicle trafficking > post-Golgi trafficking > vesicle tethering > RAB-GTPase activities > A-class RAB GTPase (15); Vesicle trafficking > post-Golgi trafficking > vesicle tethering > RAB-GTPase activities > B-class RAB GTPase (2); Vesicle trafficking > post-Golgi trafficking > vesicle tethering > RAB-GTPase activities > C-class RAB GTPase (5); Vesicle trafficking > post-Golgi trafficking > vesicle tethering > RAB-GTPase activities > D-class RAB GTPase (4); Vesicle trafficking > post-Golgi trafficking > vesicle tethering > RAB-GTPase activities > E-class RAB GTPase (4); Vesicle trafficking > post-Golgi trafficking > vesicle tethering > RAB-GTPase activities > F-class RAB GTPase (4); Vesicle trafficking > post-Golgi trafficking > vesicle tethering > RAB-GTPase activities > G-class RAB GTPase (4); Vesicle trafficking > post-Golgi trafficking > vesicle tethering > RAB-GTPase activities > H-class RAB GTPase (4)

Vesicle trafficking > post-Golgi trafficking > vesicle tethering > RAB-GTPase activities > A-class RAB GTPase (15):
Atru.chr12.327 Atru.chr2.2345 Atru.chr5.728 Atru.chr3.4023 Atru.chr1.2359 Atru.chr10.1754 Atru.chr6.2760 Atru.chr6.2844 Atru.chr3.1680 Atru.chr6.465 Atru.chr10.1573 Atru.chr3.1362 Atru.chr11.2635 Atru.chr9.1747 Atru.chr1.938

Vesicle trafficking > post-Golgi trafficking > vesicle tethering > RAB-GTPase activities > B-class RAB GTPase (2):
Atru.chr6.2445, Atru.chr1.2236

Vesicle trafficking > post-Golgi trafficking > vesicle tethering > RAB-GTPase activities > C-class RAB GTPase (5):
- Atru.chr12.889
- Atru.chr13.1651
- Atru.chr4.914
- Atru.chr8.1748
- Atru.chr8.1749

Vesicle trafficking > post-Golgi trafficking > vesicle tethering > RAB-GTPase activities > D-class RAB GTPase (4):
Atru.chr1.924, Atru.chr5.119, Atru.chr6.464, Atru.chr9.1236

Vesicle trafficking > post-Golgi trafficking > vesicle tethering > RAB-GTPase activities > E-class RAB GTPase (4):
- Atru.chr12.513
- Atru.chr3.3826
- Atru.chr8.1750
- Atru.chr8.1927

Vesicle trafficking > post-Golgi trafficking > vesicle tethering > RAB-GTPase activities > F-class RAB GTPase (4):
Atru.chr1.2081, Atru.chr1.3278, Atru.chr10.584, Atru.chr12.834

Vesicle trafficking > post-Golgi trafficking > vesicle tethering > RAB-GTPase activities > G-class RAB GTPase (4):
Atru.chr5.2999 Atru.chr4.414 Atru.chr7.1361 Atru.chr13.1973

Vesicle trafficking > post-Golgi trafficking > vesicle tethering > RAB-GTPase activities > H-class RAB GTPase (4):
Atru.chr4.61, Atru.chr5.40, Atru.chr5.70, Atru.chr6.1789
